Cationic antimicrobial peptide (CAMP) resistance - Pelagibacterium halotolerans
KEGG pathway phl01503
Organism: Pelagibacterium halotolerans (Prokaryotes > Bacteria > Alphaproteobacteria > Pelagibacterium)
Genes are placed on KEGG's reference pathway by orthology. The organism may not use every step.
Class: Human Diseases > Drug resistance: antimicrobial

Interactions and regulation (reference wiring, genes placed by orthology)
  KKY_2563 [prtC] inhibits LL-37.
  KKY_3074 [acrA] binds KKY_3073 [acrB].
  The complex of KKY_3074 [acrA] + KKY_3073 [acrB] binds KKY_1490 [tolC].
  KKY_1346 [lpxA] activates KDO2-lipid A.

Genes
  KKY_1346: acyl-(acyl-carrier-protein)--UDP-N-acetylglucosamine O-acyltransferase [K00677; EC 2.3.1.129]
  KKY_2563: hypothetical protein [K01406; EC 3.4.24.40]
  KKY_1547: N-acetylmuramoyl-L-alanine amidase [K01448; EC 3.5.1.28]
  KKY_3074: membrane fusion protein, multidrug efflux system [K03585]
  KKY_787: HtrA protease/chaperone protein [K04771; EC 3.4.21.107]
  KKY_1490: outer membrane protein [K12340]
  KKY_3073: multidrug efflux pump [K18138]
